chlorophyll a degradation II

Organism: Beta vulgaris subsp. vulgaris
Source: SugarbeetCyc enzyme list, placed on PMN pathways by enzyme name (computationally predicted pathway/genome database)

Identifier: PWY-6927
Pathway class: Chlorophyll a Degradation
Linked pathways: chlorophyll a -> chlorophyll cycle
Evidence in the reference record: computational

Summary (from the reference record of this pathway):
General Background Chlorophyll degradation, corresponding to the loss of green color, is an integral part of leaf senescence and fruit ripening [PMID 16113212, 15012204, 10767575, 12675736]. Chlorophyll degradation may follow one of two routes, likely depending on the physiogical context in which it occurs. This pathway, chlorophyll a degradation II, begins in the chloroplast and may be the primary route for chlorophyll degradation in senescing leaves in Arabidopsis thaliana col and other species, such as broccoli (Brassica oleracea) [PMID 19304936, 20727617]. Meanwhile, the chlorophyll a degradation I pathway may be cytosolic and may operate during fruit senescence and in response to pathogens and wounding [PMID 15598807, 18633118]. Both of these pathways appear to lead to the production of a colourless, blue-fluorescing intermediate (primary fluorescent chlorophyll catabolite or pFCC) via the formation of a red chlorophyll catabolite (RCC). Following export of pFCC from the chloroplast, the final steps of chlorophyll catabolism are species-specific and involve a diversity of modifications of pFCC before the catabolites are finally stored in the vacuole in the form of a nonfluorescent chlorophyll catabolite, or NCCs [PMID 15012204, 16448336]. NCCs share a common tetrapyrrolic skeleton with an oxygenolytically opened porphyrin macrocycle, with peripheral, species-specific modification at several side chains within different NCCs. The final conversion of modified FCCs to NCCs is a non-enzymatic reaction catalyzed by the acidic vacuolar pH. About This Pathway In this route of chlorophyll degradation, the magnesium is removed from chlorophyll a prior to the dephytylation step. The first enzyme in this pathway has not been discovered to date, but the pheophyinase (PPH) enzyme catalyzing the second reaction in Arabidopsis thaliana col has been identified and characterized [PMID 19304936]. Evidence for this alternative route was collected after it was observed that the two chlorophyllases that catalyze the first step of the chlorophyll a degradation I variant pathway are not required for chlorophyll breakdown during leaf senescence in Arabidopsis thaliana col [PMID 17996203]. It was also noted that PPH transcript levels are upregulated in senescing Arabidopsis leaves [PMID 19304936]. The next two steps, which are shared by both variant pathways, are decisive in the loss of green colour. The ring-opening of, and production of the first identifiable colourless product pFCC from pheophorbide a requires two proteins from gerontoplasts membranes and stroma. Opening of the ring through oxygenolysis of pheophorbide a is catalyzed by the membrane-localized, nonheme iron-containing monooxygenase, pheophorbide a oxygenase (PaO) which yields red bilin RCC. This compound is channeled to RCCR which further reduces it to form pFCC. Both enzymes use reduced ferredoxin as immediate electron donor [PMID 15012204].

Steps:
1. chlorophyll a + 3 H+ => pheophytin a + Mg2+ (EC 4.99.1.10; RXN-8378)
   enzyme: magnesium dechelatase, encoded by BV1_010560_FWAX, BV5_101280_KPZN
2. pheophytin a + H2O => pheophorbide a + phytol + 2 H+ (EC 3.1.1.14; RXN-8357)
   enzyme: pheophytinase a, encoded by BV2_028780_PGKI, BV3_055840_ZHJW, BV4_071060_HRUS, BV6_129050_PNPE, BV6_146270_GGPD
   enzyme: Chlorophyllase, encoded by BV2_033410_DWOD, BV5_124060_SEJY
3. pheophorbide a + dioxygen + 2 reduced ferredoxin [iron-sulfur] cluster + 2 H+ => epoxypheophorbide a + H2O + 2 oxidized ferredoxin [iron-sulfur] cluster (RXN-17252)
   enzyme: pheophorbide a oxygenase, encoded by BV9_206230_EUSY, BV2_044830_GKDO, BV4_071100_WJWR, BV4_071110_NYQX
4. epoxypheophorbide a + H2O => red chlorophyll catabolite (RXN-17253; spontaneous)
5. red chlorophyll catabolite + 2 reduced ferredoxin [iron-sulfur] cluster + 2 H+ => primary fluorescent chlorophyll catabolite + 2 oxidized ferredoxin [iron-sulfur] cluster (EC 1.3.7.12; RXN-7741)
   enzyme: red chlorophyll catabolite reductase, encoded by BV_003260_JAUP

Genes (14): BV1_010560_FWAX, BV5_101280_KPZN, BV2_028780_PGKI, BV2_033410_DWOD, BV3_055840_ZHJW, BV5_124060_SEJY, BV4_071060_HRUS, BV6_129050_PNPE, BV6_146270_GGPD, BV9_206230_EUSY, BV2_044830_GKDO, BV4_071100_WJWR, BV4_071110_NYQX, BV_003260_JAUP
